MapMan bin: Protein homeostasis > ubiquitin-proteasome system > ubiquitin-fold protein deconjugation > ubiquitin deconjugation > UCH deubiquitinase activities > deubiquitinase (UCH3)
Species: Setaria viridis
Database: MapMan bin assignment (PLAZA 5.0)
Identifier: 19.2.3.1.3.2
Parent bin: Protein homeostasis > ubiquitin-proteasome system > ubiquitin-fold protein deconjugation > ubiquitin deconjugation > UCH deubiquitinase activities

Genes assigned to this bin (3):
- LOC117838791 (ubiquitin carboxyl-terminal hydrolase 3)
- LOC117848082 (ubiquitin carboxyl-terminal hydrolase 3)
- LOC117862548 (ubiquitin carboxyl-terminal hydrolase 3)
